Glycerophospholipid metabolism - Desulfolutivibrio sulfoxidireducens
KEGG pathway dsx00564
Organism: Desulfolutivibrio sulfoxidireducens (Prokaryotes > Bacteria > Thermodesulfobacteriota > Desulfolutivibrio)
Genes are placed on KEGG's reference pathway by orthology. The organism may not use every step.
Class: Metabolism > Lipid metabolism

## Phosphatidylethanolamine (PE) biosynthesis, PA => PS => PE (module M00093, complete in this genome)
1) Phosphatidate => CDP-diacylglycerol. CTP + Phosphatidate <=> Diphosphate + CDP-diacylglycerol (R01799, EC 2.7.7.41). Catalysed by phosphatidate cytidylyltransferase: GD604_02730.
2) CDP-diacylglycerol => Phosphatidylserine. CDP-diacylglycerol + L-Serine <=> CMP + Phosphatidylserine (R01800, EC 2.7.8.8). Catalysed by CDP-diacylglycerol---serine O-phosphatidyltransferase: pssA (GD604_06690).
3) Phosphatidylserine => Phosphatidylethanolamine. Phosphatidylserine <=> Phosphatidylethanolamine + CO2 (R02055, EC 4.1.1.65). Catalysed by phosphatidylserine decarboxylase: GD604_06685.

## Further reactions
sn-Glycero-3-phosphocholine => sn-Glycerol 3-phosphate + Choline. sn-Glycero-3-phosphocholine + H2O <=> Choline + sn-Glycerol 3-phosphate (R01030, EC 3.1.4.46). Catalysed by glycerophosphoryl diester phosphodiesterase: GD604_04495.
sn-Glycerol 3-phosphate <=> Glycerone phosphate. sn-Glycerol 3-phosphate + NAD+ <=> Glycerone phosphate + NADH + H+ (R00842, EC 1.1.1.94). Catalysed by glycerol-3-phosphate dehydrogenase (NAD(P)+): GD604_17960.
1-Acyl-sn-glycerol 3-phosphate => Phosphatidate. Phosphatidate + CoA <=> 1-Acyl-sn-glycerol 3-phosphate + Acyl-CoA (R02241, EC 2.3.1.51). Catalysed by 1-acyl-sn-glycerol-3-phosphate acyltransferase: GD604_13990.
sn-Glycerol 3-phosphate <=> Glycerone phosphate. sn-Glycerol 3-phosphate + NADP+ <=> Glycerone phosphate + NADPH + H+ (R00844, EC 1.1.1.94). Catalysed by glycerol-3-phosphate dehydrogenase (NAD(P)+): GD604_17960.
sn-Glycerol 3-phosphate <=> Glycerone phosphate. sn-Glycerol 3-phosphate + FAD <=> Glycerone phosphate + FADH2 (R00848, EC 1.1.5.3). Catalysed by glycerol-3-phosphate dehydrogenase: GD604_08880; glycerol-3-phosphate dehydrogenase subunit B: glpB (GD604_08875).
sn-Glycerol 3-phosphate => 1-Acyl-sn-glycerol 3-phosphate. Acyl phosphate + sn-Glycerol 3-phosphate <=> 1-Acyl-sn-glycerol 3-phosphate + Orthophosphate (R12241, EC 2.3.1.275). Catalysed by acyl phosphate:glycerol-3-phosphate acyltransferase: plsY (GD604_17575).
Ethanolamine <=> Acetaldehyde. Ethanolamine <=> Acetaldehyde + Ammonia (R00749, EC 4.3.1.7). Catalysed by ethanolamine ammonia-lyase large subunit: eutB (GD604_13160); ethanolamine ammonia-lyase small subunit: eutC (GD604_13155).
sn-Glycero-3-phosphoethanolamine => Ethanolamine + sn-Glycerol 3-phosphate. sn-Glycero-3-phosphoethanolamine + H2O <=> Ethanolamine + sn-Glycerol 3-phosphate (R01470, EC 3.1.4.46). Catalysed by glycerophosphoryl diester phosphodiesterase: GD604_04495.
CDP-diacylglycerol => Phosphatidylglycerophosphate. CDP-diacylglycerol + sn-Glycerol 3-phosphate <=> CMP + Phosphatidylglycerophosphate (R01801, EC 2.7.8.5). Catalysed by CDP-diacylglycerol---glycerol-3-phosphate 3-phosphatidyltransferase: pgsA (GD604_09405).
Phosphatidylglycerophosphate => Phosphatidylglycerol. Phosphatidylglycerophosphate + H2O <=> Phosphatidylglycerol + Orthophosphate (R02029, EC 3.1.3.27). Catalysed by phosphatidylglycerophosphatase A: GD604_13070.
CDP-diacylglycerol + Phosphatidylglycerol => Cardiolipin. Phosphatidylglycerol + CDP-diacylglycerol <=> Cardiolipin + CMP (R02030, EC 2.7.8.41). Catalysed by cardiolipin synthase (CMP-forming): GD604_09320.

## Modules complete in this genome
Phosphatidylethanolamine (PE) biosynthesis, PA => PS => PE (M00093)
